allantoin degradation to glyoxylate II

Organism: Setaria italica
Source: SetariaCyc table of 20230103 (computationally predicted pathway/genome database)

Identifier: PWY-5692
Pathway class: Allantoin Degradation
Sub-pathways: allantoin degradation to ureidoglycolate II (ammonia producing)
Evidence in the reference record: experimental
References: PMID 10860551

Summary (from the reference record of this pathway):
As part of the allantoin degradation pathway, allantoate can be converted to S-ureidoglycolate in two routes. In one route (EC 3.5.3.4) the nitrogen is liberated as urea and in the other (EC 3.5.3.9) it is liberated as ammonia (the later route is performed in two steps, via the intermediate a (-)-ureidoglycine). In addition, there are two possible routes from S-ureidoglycolate to glyoxylate: In one route (EC 4.3.2.3) nitrogen is liberated as urea, and the other (EC 3.5.3.19) it is liberated as ammonia. There has been an ongoing debate which of these routes is used by the soy bean plant Glycine max. Early reports found that different cultivars were utilizing different routes [PMID 16664492, 16664133, 16665292, 16666035, 10944160]. Specifically, [PMID 16666035] reported that this plant is the first organism in which the whole pathway proceeds without production of urea, and this pathway is described here. It should be noted that a later study questioned this statement, suggesting that the previous investigations may have been misled by side effects of the enzyme inhibitor used. That study proposed that both cultivars are utilizing the same degradation pathway, in which the route from allantoate to S-ureidoglycolate involves the production of ammonia, while the conversion of S-ureidoglycolate to glyoxylate was carried out by EC 4.3.2.3, resulting in production of urea [PMID 15020640] (see allantoin degradation to glyoxylate III).

Reactions in order:
[allantoin degradation to ureidoglycolate II (ammonia producing)]
1. (S)-(+)-allantoin [out] + H+ [out] => (S)-(+)-allantoin [in] + H+ [in] (TRANS-RXN0-444; location: inner membrane (sensu Gram-negative Bacteria))
   no enzyme is linked to this step in the database
2. (S)-(+)-allantoin + H2O => H+ + allantoate (EC 3.5.2.5; ALLANTOINASE-RXN)
   enzyme: allantoinase, encoded by Seita.3G013100
3. 2 H+ + allantoate + H2O => (S)-ureidoglycine + ammonium + CO2 (EC 3.5.3.9; ALLANTOATE-DEIMINASE-RXN)
   enzyme: allantoate amidohydrolase, encoded by Seita.4G185200
4. (S)-ureidoglycine + H2O => (S)-ureidoglycolate + ammonium (EC 3.5.3.26; URUR-RXN)
   enzyme: (S)-ureidoglycine aminohydrolase, encoded by Seita.2G322500
5. 2 H+ + H2O + (S)-ureidoglycolate => 2 ammonium + CO2 + glyoxylate (EC 3.5.1.116; UREIDOGLYCOLATE-HYDROLASE-RXN)
   enzyme: ureidoglycolate amidohydrolase, encoded by Seita.3G376500

Genes (4): Seita.3G013100, Seita.4G185200, Seita.2G322500, Seita.3G376500
